A KEGG organism pathway
Organism: Daphnia magna (water flea) (Eukaryotes > Animals > other Arthropods > Crustaceans)
Projected from a reference pathway through KEGG orthologs, so not all of it need apply to this organism.

## Genes
- 116927908: integrin alpha-5 [K06484]
- 116925157: integrin beta-PS isoform X1 [K06493]
- Ide (116926288): insulin-degrading enzyme [K01408; EC 3.4.24.56]

The pathway described above: Virion - Herpesvirus - Daphnia magna (water flea)
KEGG pathway dmk03266
Class: Genetic Information Processing > Information processing in viruses
